A KEGG organism pathway
Organism: Daktulosphaira vitifoliae (grape phylloxera) (Eukaryotes > Animals > Insects > other Insecta)
The steps and any description are KEGG's general ones. This genome's genes are matched to them by orthology.

Reaction sequence 1
(1) Pantothenate => D-4'-Phosphopantothenate. ATP + Pantothenate <=> ADP + D-4'-Phosphopantothenate (R03018, EC 2.7.1.33). Catalysed by type II pantothenate kinase: fbl (126907379).
(2) D-4'-Phosphopantothenate => (R)-4'-Phosphopantothenoyl-L-cysteine. ATP + D-4'-Phosphopantothenate + L-Cysteine <=> AMP + Diphosphate + (R)-4'-Phosphopantothenoyl-L-cysteine (R04230, EC 6.3.2.51). Catalysed by phosphopantothenate---cysteine ligase (ATP): Ppcs (126905943).
(3) (R)-4'-Phosphopantothenoyl-L-cysteine => Pantetheine 4'-phosphate. (R)-4'-Phosphopantothenoyl-L-cysteine <=> Pantetheine 4'-phosphate + CO2 (R03269, EC 4.1.1.36). Catalysed by phosphopantothenoylcysteine decarboxylase: Ppcdc (126910242).
(4) Pantetheine 4'-phosphate <=> Dephospho-CoA. ATP + Pantetheine 4'-phosphate <=> Diphosphate + Dephospho-CoA (R03035, EC 2.7.7.3). Catalysed by phosphopantetheine adenylyltransferase / dephospho-CoA kinase: 126899456.
(5) Dephospho-CoA => CoA. ATP + Dephospho-CoA <=> ADP + CoA (R00130, EC 2.7.1.24). Catalysed by phosphopantetheine adenylyltransferase / dephospho-CoA kinase: 126899456.

Reaction sequence 2
(1) Uracil <=> 5,6-Dihydrouracil. 5,6-Dihydrouracil + NADP+ <=> Uracil + NADPH + H+ (R00978, EC 1.3.1.2). Catalysed by dihydropyrimidine dehydrogenase (NADP+): su(r) (126899739).
(2) 5,6-Dihydrouracil => 3-Ureidopropionate. 5,6-Dihydrouracil + H2O <=> 3-Ureidopropionate (R02269, EC 3.5.2.2). Catalysed by dihydropyrimidinase: CRMP (126897359).
(3) 3-Ureidopropionate => beta-Alanine. 3-Ureidopropionate + H2O <=> beta-Alanine + CO2 + Ammonia (R00905, EC 3.5.1.6). Catalysed by beta-ureidopropionase: 126905277.
(4) New starting compound: Thymine => (R)-5,6-Dihydrothymine. (R)-5,6-Dihydrothymine + NADP+ <=> Thymine + NADPH + H+ (R01415, EC 1.3.1.2). Catalysed by dihydropyrimidine dehydrogenase (NADP+): su(r).
(5) (R)-5,6-Dihydrothymine => (R)-3-Ureidoisobutyrate. (R)-5,6-Dihydrothymine + H2O <=> (R)-3-Ureidoisobutyrate (R03055, EC 3.5.2.2). Catalysed by dihydropyrimidinase: CRMP.
(6) (R)-3-Ureidoisobutyrate => (R)-3-Amino-2-methylpropanoate. (R)-3-Ureidoisobutyrate + H2O <=> (R)-3-Amino-2-methylpropanoate + CO2 + Ammonia (R04666, EC 3.5.1.6). Catalysed by beta-ureidopropionase: 126905277.

Further reactions
L-Valine <=> 3-Methyl-2-oxobutanoic acid. L-Valine + 2-Oxoglutarate <=> 3-Methyl-2-oxobutanoic acid + L-Glutamate (R01214, EC 2.6.1.42). Catalysed by branched-chain amino acid aminotransferase: Bcat (126896601).
L-Aspartate => beta-Alanine. L-Aspartate <=> beta-Alanine + CO2 (R00489, EC 4.1.1.11). Catalysed by sulfinoalanine decarboxylase / aspartate 1-decarboxylase: black (126901282).
3-Aminopropanal => beta-Alanine. 3-Aminopropanal + NAD+ + H2O <=> beta-Alanine + NADH + H+ (R00904, EC 1.2.1.3). Catalysed by aldehyde dehydrogenase (NAD+): 126901475, 126901476, 126901478, Aldh (126903228).
CoA + Apo-[acyl-carrier protein] => Acyl-carrier protein + Adenosine 3',5'-bisphosphate. CoA + Apo-[acyl-carrier protein] <=> Adenosine 3',5'-bisphosphate + Acyl-carrier protein (R01625, EC 2.7.8.-). Catalysed by 4'-phosphopantetheinyl transferase: 126907888.
Pantetheine => Pantetheine 4'-phosphate. ATP + Pantetheine <=> ADP + Pantetheine 4'-phosphate (R02971, EC 2.7.1.33). Catalysed by type II pantothenate kinase: fbl.
N-((R)-Pantothenoyl)-L-cysteine => (R)-4'-Phosphopantothenoyl-L-cysteine. ATP + N-((R)-Pantothenoyl)-L-cysteine <=> ADP + (R)-4'-Phosphopantothenoyl-L-cysteine (R04391, EC 2.7.1.33). Catalysed by type II pantothenate kinase: fbl.

The pathway described above: Pantothenate and CoA biosynthesis - Daktulosphaira vitifoliae (grape phylloxera)
KEGG pathway dvt00770
Class: Metabolism > Metabolism of cofactors and vitamins

Modules complete in this genome
Pyrimidine degradation, uracil => beta-alanine, thymine => 3-aminoisobutanoate (M00046)
Coenzyme A biosynthesis, pantothenate => CoA (M00120)
